Purine and Pyrimidine Biosynthesis in Chitinophaga arvensicola DSM 3695
Subsystem of EMBL GEMs Chitinophaga arvensicola DSM 3695, a genome-scale metabolic model of Chitinophaga arvensicola DSM 3695. It holds 23 reactions and 22 genes.
The model file names no subsystems; reactions are grouped by the subsystem or pathway that their identifiers have in BiGG, VMH, KEGG or MetaCyc, so a group may be only a fragment of its pathway.

reaction | equation | compartment | EC | gene rule | PMID
Adenylosuccinate synthase | L-Aspartate + GTP + IMP => N6-(1,2-Dicarboxyethyl)-AMP + GDP + 2 H+ + Phosphate | cytosol | 6.3.4.4 | WP_089892817.1 | -
Adenylsuccinate lyase | N6-(1,2-Dicarboxyethyl)-AMP <=> AMP + Fumarate | cytosol | 4.3.2.2 | WP_089897256.1 | -
Adenylosuccinate lyase | (S)-2-[5-Amino-1-(5-phospho-D-ribosyl)imidazole-4-carboxamido]succinate <=> 5-Amino-1-(5-Phospho-D-ribosyl)imidazole-4-carboxamide + Fumarate | cytosol | 4.3.2.2 | WP_089897256.1 | -
Phosphoribosylaminoimidazolecarboxamide formyltransferase | 10-Formyltetrahydrofolate + 5-Amino-1-(5-Phospho-D-ribosyl)imidazole-4-carboxamide <=> 5-Formamido-1-(5-phospho-D-ribosyl)imidazole-4-carboxamide + 5,6,7,8-Tetrahydrofolate | cytosol | 2.1.2.3 | WP_089889974.1 | -
IMP cyclohydrolase | H2O + IMP <=> 5-Formamido-1-(5-phospho-D-ribosyl)imidazole-4-carboxamide | cytosol | 3.5.4.10 | WP_089889974.1 | -
Phosphoribosylglycinamide formyltransferase | 10-Formyltetrahydrofolate + N1-(5-Phospho-D-ribosyl)glycinamide <=> N2-Formyl-N1-(5-phospho-D-ribosyl)glycinamide + H+ + 5,6,7,8-Tetrahydrofolate | cytosol | 2.1.2.2 | WP_089891340.1 | -
Phosphoribosylformylglycinamidine synthase | ATP + N2-Formyl-N1-(5-phospho-D-ribosyl)glycinamide + L-Glutamine + H2O => ADP + 2-(Formamido)-N1-(5-phospho-D-ribosyl)acetamidine + L-Glutamate + H+ + Phosphate | cytosol | 6.3.5.3 | WP_089892832.1 or WP_089903126.1 | -
Phosphoribosylaminoimidazole synthase | ATP + 2-(Formamido)-N1-(5-phospho-D-ribosyl)acetamidine => ADP + 5-amino-1-(5-phospho-D-ribosyl)imidazole + 2 H+ + Phosphate | cytosol | 6.3.3.1 | WP_089892024.1 or WP_089902263.1 | -
Aspartate carbamoyltransferase | L-Aspartate + Carbamoyl phosphate => N-Carbamoyl-L-aspartate + H+ + Phosphate | cytosol | 2.1.3.2 | WP_089897366.1 | -
Dihydroorotase | (S)-Dihydroorotate + H2O <=> N-Carbamoyl-L-aspartate + H+ | cytosol | 3.5.2.3 | WP_089892714.1 or WP_089896053.1 | -
CTP synthase (glutamine) | ATP + L-Glutamine + H2O + UTP => ADP + CTP + L-Glutamate + 2 H+ + Phosphate | cytosol | 6.3.4.2 | WP_089893757.1 | -
Dihydoorotic acid dehydrogenase (quinone8) | (S)-Dihydroorotate + Ubiquinone-8 => Orotate + Ubiquinol-8 | cytosol | - | WP_089892462.1 | -
Orotate phosphoribosyltransferase | Orotidine 5'-phosphate + Diphosphate <=> Orotate + 5-Phospho-alpha-D-ribose 1-diphosphate | cytosol | 2.4.2.10 | WP_089900828.1 | -
Glutamine phosphoribosyldiphosphate amidotransferase | L-Glutamine + H2O + 5-Phospho-alpha-D-ribose 1-diphosphate => L-Glutamate + Diphosphate + 5-Phospho-beta-D-ribosylamine | cytosol | 2.4.2.14 | WP_089890131.1 or WP_089890749.1 | -
Phosphoribosylglycinamide synthase | ATP + Glycine + 5-Phospho-beta-D-ribosylamine <=> ADP + N1-(5-Phospho-D-ribosyl)glycinamide + H+ + Phosphate | cytosol | 6.3.4.13 | WP_089892024.1 | -
Dihydroorotic acid (menaquinone-8) | (S)-Dihydroorotate + Menaquinone 8 => Menaquinol 8 + Orotate | cytosol | - | WP_089892462.1 | -
Dihydoorotic acid dehydrogenase  irreversible | (S)-Dihydroorotate + O2 => Hydrogen peroxide + Orotate | cytosol | 1.3.99.11 | WP_089892462.1 | -
IMP dehydrogenase | H2O + IMP + Nicotinamide adenine dinucleotide => H+ + Nicotinamide adenine dinucleotide - reduced + Xanthosine 5'-phosphate | cytosol | 1.1.1.205 | WP_089893063.1 | -
GMP synthase | ATP + Ammonium + Xanthosine 5'-phosphate => AMP + GMP + 2 H+ + Diphosphate | cytosol | 6.3.5.2 | WP_089893873.1 or WP_089896836.1 | -
Guanylate kinase  GMPdATP | DATP + GMP <=> DADP + GDP | cytosol | 2.7.4.8 | WP_089889784.1 | -
GMP synthase | ATP + L-Glutamine + H2O + Xanthosine 5'-phosphate => AMP + L-Glutamate + GMP + 2 H+ + Diphosphate | cytosol | 6.3.5.2 | WP_089893873.1 or WP_089896836.1 | -
Orotidine-5'-phosphate decarboxylase | H+ + Orotidine 5'-phosphate => CO2 + UMP | cytosol | 4.1.1.23 | WP_089902107.1 | -
Phosphoribosylaminoimidazolesuccinocarboxamide synthase | 5-amino-1-(5-phospho-D-ribosyl)imidazole-4-carboxylate + L-Aspartate + ATP => (S)-2-[5-Amino-1-(5-phospho-D-ribosyl)imidazole-4-carboxamido]succinate + ADP + H+ + Phosphate | cytosol | 6.3.2.6 | WP_089897375.1 | -

Genes: WP_089897256.1, WP_089892817.1, WP_089889974.1, WP_089897366.1, WP_089893757.1, WP_089892462.1, WP_089892714.1, WP_089896053.1, WP_089891340.1, WP_089889784.1, WP_089890131.1, WP_089890749.1, WP_089893873.1, WP_089896836.1, WP_089893063.1, WP_089902107.1, WP_089900828.1, WP_089892024.1, WP_089902263.1, WP_089897375.1, WP_089892832.1, WP_089903126.1